One subsystem of KBase model GCF_000389965.1, a genome-scale metabolic model of Actinoplanes sp. N902-109: 10 reactions.
The model file names no subsystems; reactions are grouped by the subsystem or pathway that their identifiers have in BiGG, VMH, KEGG or MetaCyc, so a group may be only a fragment of its pathway.

1. LPS heptose kinase I (LPS core synthesis)
   ATP + heptosyl-heptosyl-kdo2-lipidA -> ADP + 4 H+ + phospho-heptosyl-heptosyl-kdo2-lipidA  (cytosol)

2. heptosyltransferase III (LPS core synthesis)
   ADP-L-glycero-D-manno-heptose + phospho-heptosyl-heptosyl-kdo2-lipidA -> ADP + heptosyl-phospho-heptosyl-heptosyl-kdo2-lipidA  (cytosol)

3. LPS heptose kinase II (LPS core synthesis)
   ATP + heptosyl-phospho-heptosyl-heptosyl-kdo2-lipidA -> ADP + H+ + phospho-heptosyl-phospho-heptosyl-heptosyl-kdo2-lipidA  (cytosol)

4. 3-deoxy-D-manno-octulosonic acid transferase III (LPS core biosynthesis)
   CMP-KDO + phospho-heptosyl-phospho-heptosyl-heptosyl-kdo2-lipidA -> CMP + H+ + kdo-phospho-heptosyl-phospho-heptosyl-heptosyl-kdo2-lipidA  (cytosol)

5. rhamnosyltransferase I (LPS core biosynthesis)
   4 H+ + dTDP-rhamnose + kdo-phospho-heptosyl-phospho-heptosyl-heptosyl-kdo2-lipidA -> dTDP + inner core oligosaccharide lipid A  (cytosol)

6. glucosyltransferase I (LPS core synthesis)
   UDP-glucose + inner core oligosaccharide lipid A -> UDP + 4 H+ + glucosyl-inner core oligosaccharide lipid A  (cytosol)

7. galactosyltransferase I (LPS core synthesis)
   UDP-glucose + glucosyl-inner core oligosaccharide lipid A -> UDP + galactosyl-glucosyl-inner core oligosaccharide lipid A  (cytosol)

8. glucosyltransferase II (LPS core synthesis)
   UDP-glucose + galactosyl-glucosyl-inner core oligosaccharide lipid A -> UDP + glucosyl-galactosyl-glucosyl-inner core oligosaccharide lipid A  (cytosol)

9. glucosyltransferase III (LPS core synthesis)
   UDP-glucose + glucosyl-galactosyl-glucosyl-inner core oligosaccharide lipid A -> UDP + glucosyl-glucosyl-galactosyl-glucosyl-inner core oligosaccharide lipid A  (cytosol)

10. heptosyltransferase IV (LPS core synthesis)
   ADP-L-glycero-D-manno-heptose + glucosyl-glucosyl-galactosyl-glucosyl-inner core oligosaccharide lipid A -> ADP + core oligosaccharide lipid A  (cytosol)

Subsystem: Lipopolysaccharide Biosynthesis / Recycling